Organism: Thiolapillus brandeum. Proteins placed by automatic annotation (unreviewed entries).

Member: S-methyl-5'-thioinosine phosphorylase (EC 2.4.2.44). Genes: TBH_C1140 (A0A7U6GI83)
  S-methyl-5'-thioinosine + phosphate = 5-(methylsulfanyl)-alpha-D-ribose 1-phosphate + hypoxanthine [RHEA:30643]

Pathway: purine nucleoside salvage (purine metabolism) in Thiolapillus brandeum.
